2588991.3 (emmamglass/ProbioticsAndWomensHealth): Pentose phosphate pathway
Organism: Streptococcus symci
15 reactions and 17 genes.
The model file names no subsystems; reactions are grouped by the subsystem or pathway that their identifiers have in BiGG, VMH, KEGG or MetaCyc, so a group may be only a fragment of its pathway.
Identifiers like smb:smi_1161 are KEGG genes, often of other species, which seem to stand in for this genome's matching genes.

reaction | equation | compartment | EC | gene rule | PMID
ATP:(R)-glycerate 2-phosphotransferase | ATP + Glycerate ⇌ ADP + 2-Phospho-D-glycerate + H+ | cytosol | 2.7.1.-, 2.7.1.165, 2.7.1.31 | smb:smi_1161 | -
Ribokinase | D-Ribose + ATP ⇌ ADP + H+ + ribose-5-phosphate | cytosol | 2.7.1.15 | mbj:KQ51_01759 | -
5-phosphoribose pyrophosphorylase | ATP + ribose-5-phosphate ⇌ AMP + H+ + PRPP | cytosol | 2.7.6.1 | sgw:D7D53_03845 or sgw:D7D53_08925 | -
5-phosphoribose isomerase | ribose-5-phosphate ⇌ D-Ribulose5-phosphate | cytosol | 5.3.1.6 | sor:SOR_1189 | -
Phosphogluconate Dehydrogenase (Decarboxylating) | 6-Phospho-D-gluconate + NADP ⇌ D-Ribulose5-phosphate + NADPH + CO2 | cytosol | 1.1.1.351, 1.1.1.44 | smb:smi_1750 or snu:SPNA45_01674 | -
Erythrose-4-Phosphate Epimerase | D-Ribulose5-phosphate ⇌ D-Xylulose5-phosphate | cytosol | 5.1.3.1 | sgw:D7D53_07650 | -
Transketolase | D-Xylulose5-phosphate + alpha-D-Ribose 5-phosphate ⇌ Sedoheptulose7-phosphate + Glyceraldehyde3-phosphate | cytosol | 2.2.1.1 | smb:smi_0227 or apv:Apar_0129 | -
2-Deoxy-D-Ribose-5-Phosphate Acetaldehyde-Lyase (D-Glyceraldehyde-3-Phosphate-Forming) | deoxyribose-5-phosphate ⇌ Acetaldehyde + Glyceraldehyde3-phosphate | cytosol | 4.1.2.4 | std:SPPN_04260 | -
D-Fructose 6-phosphate:D-glyceraldehyde-3-phosphate glycolaldehyde transferase | D-Xylulose5-phosphate + D-Erythrose4-phosphate ⇌ Glyceraldehyde3-phosphate + 6-O-phosphonato-beta-D-fructofuranose | cytosol | 2.2.1.1 | smb:smi_0227 or apv:Apar_0129 | -
D-Arabino-Hex-3-Ulose-6-Phosphate Isomerase | D-arabino-6-Phospho-hex-3-ulose ⇌ 6-O-phosphonato-beta-D-fructofuranose | cytosol | 5.3.1.27 | erb:A4V01_19470 | -
Phosphoglucomutase | Ribose 1-phosphate ⇌ alpha-D-Ribose 5-phosphate | cytosol | 5.4.2.2, 5.4.2.7 | salx:SALLE_v1c03860 or std:SPPN_04205 or std:SPPN_07340 | -
2-Deoxy-D-ribose 1-phosphate 1,5-phosphomutase | deoxyribose-1-phosphate ⇌ deoxyribose-5-phosphate | cytosol | 5.4.2.7 | std:SPPN_04205 | -
Deoxyribokinase | deoxyribose-5-phosphate + ADP + H+ ⇌ Thyminose + ATP | cytosol | 2.7.1.15 | mbj:KQ51_01759 | -
6-phosphoglucose dehydrogenase | NADP + beta-D-Glucose 6-phosphate ⇌ NADPH + H+ + 6-phospho-D-glucono-1-5-lactone | cytosol | 1.1.1.49 | std:SPPN_06055 | -
6-Phosphogluconolactonase | 6-phospho-D-glucono-1-5-lactone + H2O ⇌ H+ + 6-Phospho-D-gluconate | cytosol | 3.1.1.31 | sgw:D7D53_04815 | -

Genes: smb:smi_1161, smb:smi_1750, snu:SPNA45_01674, mbj:KQ51_01759, sgw:D7D53_03845, sgw:D7D53_08925, salx:SALLE_v1c03860, std:SPPN_04205, std:SPPN_07340, erb:A4V01_19470, sor:SOR_1189, sgw:D7D53_07650, std:SPPN_04260, smb:smi_0227, apv:Apar_0129, sgw:D7D53_04815, std:SPPN_06055